A KEGG organism pathway
Organism: Fructilactobacillus vespulae (Prokaryotes > Bacteria > Bacilli > Fructilactobacillus)
Derived from the reference map by orthology, which does not show that the pathway is active here.
Only part of this genome's gene assignments is listed here.

## Reaction sequence 1
Step 1: ADP => dADP. dADP + Thioredoxin disulfide + H2O <=> Thioredoxin + ADP (R02017, EC 1.17.4.1). Catalysed by ribonucleoside-diphosphate reductase alpha chain: nrdE (R4B61_07200); ribonucleoside-diphosphate reductase beta chain: nrdF (R4B61_07205).
Step 2: dADP => dATP. ATP + dADP <=> ADP + dATP (R01137, EC 2.7.4.6). Catalysed by nucleoside-diphosphate kinase: ndk (R4B61_04665).
Step 3: New starting compound: GDP => dGDP. dGDP + Thioredoxin disulfide + H2O <=> GDP + Thioredoxin (R02019, EC 1.17.4.1). Catalysed by ribonucleoside-diphosphate reductase alpha chain: nrdE; ribonucleoside-diphosphate reductase beta chain: nrdF.
Step 4: dGDP => dGTP. ATP + dGDP <=> ADP + dGTP (R01857, EC 2.7.4.6). Catalysed by nucleoside-diphosphate kinase: ndk.
Step 5: New starting compound: CDP => dCDP. dCDP + Thioredoxin disulfide + H2O <=> Thioredoxin + CDP (R02024, EC 1.17.4.1). Catalysed by ribonucleoside-diphosphate reductase alpha chain: nrdE; ribonucleoside-diphosphate reductase beta chain: nrdF.
Step 6: dCDP <=> dCTP. ATP + dCDP <=> ADP + dCTP (R02326, EC 2.7.4.6). Catalysed by nucleoside-diphosphate kinase: ndk.
Step 7: New starting compound: UDP => dUDP. dUDP + Thioredoxin disulfide + H2O <=> Thioredoxin + UDP (R02018, EC 1.17.4.1). Catalysed by ribonucleoside-diphosphate reductase alpha chain: nrdE; ribonucleoside-diphosphate reductase beta chain: nrdF.
Step 8: dUDP <=> dUTP. ATP + dUDP <=> ADP + dUTP (R02331, EC 2.7.4.6). Catalysed by nucleoside-diphosphate kinase: ndk.

## Reaction sequence 2 (genes listed for only part of it)
Step 1: UDP => dUDP. Reaction R02018 (nrdE, nrdF), as in step 7 of reaction sequence 1.
Step 2: dUDP <=> dUTP. Reaction R02331 (ndk), as in step 8 of reaction sequence 1.
Step 3: dUTP => dUMP. Reaction R02100.
Step 4: dUMP => dTMP. Reaction R02101 or R06613.
Step 5: dTMP => dTDP. ATP + dTMP <=> ADP + dTDP (R02094, EC 2.7.4.9). Catalysed by dTMP kinase: tmk (R4B61_07150).
Step 6: dTDP <=> dTTP. ATP + dTDP <=> ADP + dTTP (R02093, EC 2.7.4.6). Catalysed by nucleoside-diphosphate kinase: ndk.

## Reaction sequence 3 (genes listed for only part of it)
Step 1: UMP <=> UDP. ATP + UMP <=> ADP + UDP (R00158, EC 2.7.4.22). Catalysed by uridylate kinase: pyrH (R4B61_06215).
Step 2: UDP <=> UTP. ATP + UDP <=> ADP + UTP (R00156, EC 2.7.4.6). Catalysed by nucleoside-diphosphate kinase: ndk.
Step 3: UTP => CTP. Reaction R00571 or R00573.
Step 4: CTP <=> CDP. ATP + CDP <=> ADP + CTP (R00570, EC 2.7.4.6). Catalysed by nucleoside-diphosphate kinase: ndk.

## Further reactions
* Orotate + 5-Phospho-alpha-D-ribose 1-diphosphate <=> Orotidine 5'-phosphate. Orotidine 5'-phosphate + Diphosphate <=> Orotate + 5-Phospho-alpha-D-ribose 1-diphosphate (R01870, EC 2.4.2.10). Catalysed by orotate phosphoribosyltransferase: pyrE (R4B61_03075).
* Orotidine 5'-phosphate => UMP. Orotidine 5'-phosphate <=> UMP + CO2 (R00965, EC 4.1.1.23). Catalysed by orotidine-5'-phosphate decarboxylase: pyrF (R4B61_03070).
* Uracil => UMP. UMP + Diphosphate <=> Uracil + 5-Phospho-alpha-D-ribose 1-diphosphate (R00966, EC 2.4.2.9). Catalysed by uracil phosphoribosyltransferase: upp (R4B61_06405); pyrimidine operon attenuation protein / uracil phosphoribosyltransferase: pyrR (R4B61_05705).
* Uridine => UMP. ATP + Uridine <=> ADP + UMP (R00964, EC 2.7.1.48). Catalysed by uridine kinase: udk (R4B61_05350).
* Uridine => UMP. UTP + Uridine <=> UDP + UMP (R00967). Catalysed by uridine kinase: udk.
* Uridine => UMP. GTP + Uridine <=> GDP + UMP (R00968, EC 2.7.1.48). Catalysed by uridine kinase: udk.
* Uridine => UMP. ITP + Uridine <=> IDP + UMP (R00970). Catalysed by uridine kinase: udk.
* Uridine => UMP. dGTP + Uridine <=> dGDP + UMP (R01880). Catalysed by uridine kinase: udk.
* Uridine => UMP. dTTP + Uridine <=> dTDP + UMP (R02097). Catalysed by uridine kinase: udk.
* Uridine => UMP. dCTP + Uridine <=> dCDP + UMP (R02327). Catalysed by uridine kinase: udk.
* Uridine => UMP. dUTP + Uridine <=> dUDP + UMP (R02332). Catalysed by uridine kinase: udk.
* dUMP => dUDP. ATP + dUMP <=> ADP + dUDP (R02098, EC 2.7.4.9). Catalysed by dTMP kinase: tmk.
* Cytosine => Uracil. Cytosine + H2O <=> Uracil + Ammonia (R00974, EC 3.5.4.1). Catalysed by cytosine/creatinine deaminase: codA (R4B61_06735).
* Cytidine => CMP. ATP + Cytidine <=> ADP + CMP (R00513, EC 2.7.1.48). Catalysed by uridine kinase: udk.
* Cytidine => CMP. UTP + Cytidine <=> UDP + CMP (R00516). Catalysed by uridine kinase: udk.
* CMP <=> CDP. ATP + CMP <=> ADP + CDP (R00512, EC 2.7.4.25). Catalysed by CMP/dCMP kinase: cmk (R4B61_05895).
* dCMP <=> dCDP. ATP + dCMP <=> ADP + dCDP (R01665, EC 2.7.4.25). Catalysed by CMP/dCMP kinase: cmk.
* 2'-Deoxy-5-hydroxymethylcytidine-5'-diphosphate => 2'-Deoxy-5-hydroxymethylcytidine-5'-triphosphate. 2'-Deoxy-5-hydroxymethylcytidine-5'-diphosphate + ATP <=> 2'-Deoxy-5-hydroxymethylcytidine-5'-triphosphate + ADP (R00139, EC 2.7.4.6). Catalysed by nucleoside-diphosphate kinase: ndk.
* Cytidine => CMP. GTP + Cytidine <=> GDP + CMP (R00517, EC 2.7.1.48). Catalysed by uridine kinase: udk.
* Cytidine => CMP. dATP + Cytidine <=> dADP + CMP (R01548). Catalysed by uridine kinase: udk.
* Cytidine => CMP. dGTP + Cytidine <=> dGDP + CMP (R02091). Catalysed by uridine kinase: udk.
* Cytidine => CMP. dCTP + Cytidine <=> dCDP + CMP (R02371). Catalysed by uridine kinase: udk.
* Cytidine => CMP. dUTP + Cytidine <=> dUDP + CMP (R02372). Catalysed by uridine kinase: udk.
* 5-Methylcytosine => Thymine. 5-Methylcytosine + H2O <=> Thymine + Ammonia (R01411, EC 3.5.4.1). Catalysed by cytosine/creatinine deaminase: codA.

The pathway described above: Pyrimidine metabolism - Fructilactobacillus vespulae
KEGG pathway fvs00240
Class: Metabolism > Nucleotide metabolism

## Modules complete in this genome
* Deoxyribonucleotide biosynthesis, ADP/GDP/CDP/UDP => dATP/dGTP/dCTP/dUTP (M00053)
* Pyrimidine deoxyribonucleotide biosynthesis, UDP => dTTP (M00938)
